Pathway: Teichoic acid biosynthesis - Proteus appendicitidis
KEGG pathway papp00552
Organism: Proteus appendicitidis (Prokaryotes > Bacteria > Enterobacteria > Proteus)
Derived from the reference map by orthology, which does not show that the pathway is active here.
Only part of this genome's gene assignments is listed here.
Class: Metabolism > Glycan biosynthesis and metabolism

Teichoic acids (TAs) are a class of cell surface glycopolymers found in the cell wall of Gram-positive bacteria. They are anionic polymers consisting of glycerol phosphate (GroP) or ribitol phosphate (RboP) repeat units linked by phosphodiester bonds. There are two types of teichoic acids: wall teichoic acid (WTA), which is attached to peptidoglycan by a disaccharide linkage unit, and lipoteichoic acid (LTA), which is attached to the plasma membrane by the Glc-DAG anchor. The repat units of both WTA and LTA may further be modified by glycosyl residues and/or D-alanine esters, generating structural variations.

Reactions:
  di-trans,poly-cis-Undecaprenyl diphosphate => di-trans,poly-cis-Undecaprenyl phosphate. di-trans,poly-cis-Undecaprenyl diphosphate + H2O <=> di-trans,poly-cis-Undecaprenyl phosphate + Orthophosphate (R05627, EC 3.6.1.27). Catalysed by undecaprenyl-diphosphatase: ybjG (QQS39_06095).
  UDP-N-acetyl-D-glucosamine + di-trans,poly-cis-Undecaprenyl phosphate => N-Acetyl-alpha-D-glucosaminyl-diphospho-ditrans,octacis-undecaprenol. UDP-N-acetyl-D-glucosamine + di-trans,poly-cis-Undecaprenyl phosphate <=> N-Acetyl-alpha-D-glucosaminyl-diphospho-ditrans,octacis-undecaprenol + UMP (R12859, EC 2.7.8.33). Catalysed by UDP-GlcNAc:undecaprenyl-phosphate/decaprenyl-phosphate GlcNAc-1-phosphate transferase: wecA (QQS39_01150).
